Glycogen biosynthesis in Kalmanozyma brasiliensis GHG001

Class: Glycan biosynthesis. Proteins placed by automatic annotation (unreviewed entries).

Member: glycogen(starch) synthase (EC 2.4.1.11). Genes: PSEUBRA_SCAF3g03909 (V5EML6)
  [(1->4)-alpha-D-glucosyl](n) + UDP-alpha-D-glucose = [(1->4)-alpha-D-glucosyl](n+1) + UDP + H(+) [RHEA:18549]
Other members. Genes: PSEUBRA_SCAF11g01229 (V5EVC8)
